Pathway: Selenocompound metabolism - Shewanella zhangzhouensis
KEGG pathway szh00450
Organism: Shewanella zhangzhouensis (Prokaryotes > Bacteria > other Gammaproteobacteria > Shewanella)
Derived from the reference map by orthology, which does not show that the pathway is active here.
Class: Metabolism > Metabolism of other amino acids

## Reactions
  L-Selenocysteine => L-Alanine + Hydrogen selenide. L-Selenocysteine + Reduced acceptor <=> Hydrogen selenide + L-Alanine + Acceptor (R03599, EC 4.4.1.16). Catalysed by cysteine desulfurase / selenocysteine lyase: K0H63_15330.
  Hydrogen selenide => Selenophosphoric acid. ATP + Hydrogen selenide + H2O <=> AMP + Selenophosphoric acid + Orthophosphate (R03595, EC 2.7.9.3). Catalysed by selenide, water dikinase: selD (K0H63_00925).
  Selenate => Adenylyl selenate. ATP + Selenate <=> Diphosphate + Adenylyl selenate (R04929, EC 2.7.7.4). Catalysed by sulfate adenylyltransferase subunit 1: cysN (K0H63_15895); sulfate adenylyltransferase subunit 2: cysD (K0H63_15900).
  L-Selenocysteine => L-Selenocystathionine. O-Phosphorylhomoserine + L-Selenocysteine <=> L-Selenocystathionine + Orthophosphate (R04944, EC 2.5.1.48). Catalysed by cystathionine gamma-synthase: metB (K0H63_17340).
  L-Selenocystathionine => Selenohomocysteine. L-Selenocystathionine + H2O <=> Selenohomocysteine + Ammonia + Pyruvate (R04941, EC 4.4.1.13). Catalysed by cysteine-S-conjugate beta-lyase: K0H63_11270.
  Selenohomocysteine => L-Selenomethionine. Selenohomocysteine + 5-Methyltetrahydropteroyltri-L-glutamate <=> L-Selenomethionine + Tetrahydropteroyltri-L-glutamate (R09365, EC 2.1.1.13, 2.1.1.14). Catalysed by 5-methyltetrahydrofolate--homocysteine methyltransferase: metH (K0H63_04180); 5-methyltetrahydropteroyltriglutamate--homocysteine methyltransferase: metE (K0H63_14610).
  L-Selenomethionine => Methaneselenol. L-Selenomethionine + H2O <=> Methaneselenol + Ammonia + 2-Oxobutanoate (R04770, EC 4.4.1.11). Catalysed by methionine-gamma-lyase: K0H63_06740.
  L-Selenomethionine => Selenomethionyl-tRNA(Met). ATP + L-Selenomethionine + tRNA(Met) <=> AMP + Diphosphate + Selenomethionyl-tRNA(Met) (R04773, EC 6.1.1.10). Catalysed by methionyl-tRNA synthetase: metG (K0H63_11475).
  L-Selenocysteine => L-Selenocystathionine. O-Succinyl-L-homoserine + L-Selenocysteine <=> L-Selenocystathionine + Succinate (R04946, EC 2.5.1.48). Catalysed by cystathionine gamma-synthase: metB.
  Selenite => Hydrogen selenide. Hydrogen selenide + 3 NADP+ + 3 H2O <=> Selenite + 3 NADPH + 5 H+ (R03596, EC 1.8.1.9). Catalysed by thioredoxin reductase (NADPH): trxB (K0H63_09900).
  Methylselenic acid => Methaneselenol. 2 NADPH + 2 H+ + Methylselenic acid <=> 2 NADP+ + 2 H2O + Methaneselenol (R09372, EC 1.8.1.9). Catalysed by thioredoxin reductase (NADPH): trxB.
